Corynebacterium pseudotuberculosis 87MAT

Carbohydrate-active enzymes of this genome, by CAZy family (locus or protein name [GenBank protein]).
Taxonomy ID: 1719
Lineage: cellular organisms; Bacteria; Bacillati; Actinomycetota; Actinomycetes; Mycobacteriales; Corynebacteriaceae; Corynebacterium
Glycoside Hydrolases (GH) in 18 proteins; GlycosylTransferases (GT) in 27 proteins; Carbohydrate Esterases (CE) in 5 proteins; Carbohydrate-Binding Modules (CBM) in 3 proteins

GH3
  Cp87MAT_0716 (NagA) [QBB99145.1]
GH13
  Cp87MAT_1854 (GlgE) [QBC00215.1]
  Cp87MAT_0054 (MalL) [QBB98523.1]
GH15
  Cp87MAT_2146 [QBC00494.1]
GH18
  Cp87MAT_0759 [QBB99185.1]
GH25
  Cp87MAT_0074 [QBB98543.1]
GH32
  Cp87MAT_1929 (ScrB) [QBC00288.1]
GH33
  neuraminidase (NanH) [QBB98857.1]
GH76
  Cp87MAT_0797 [QBB99223.1]
GH77
  Cp87MAT_1143 (MalQ) [QBB99542.1]
GH183
  Cp87MAT_0209 [QBB98665.1]
GHnc
  Cp87MAT_2125 (RpfA) [QBC00478.1]
  Cp87MAT_2037 (RpfB) [QBC00392.1]
  Cp87MAT_2005 (LpqU) [QBC00363.1]
  Cp87MAT_2104 [QBC00458.1]
GT2
  Cp87MAT_1680 (Ppm1) [QBC00055.1]
  Cp87MAT_0536 (WbbL) [QBB98973.1]
  Cp87MAT_0120 (Glft1) [QBB98589.1]
  Cp87MAT_0688 (Glft2) [QBB99117.1]
GT4
  Cp87MAT_0319 (fragment) [QBB98771.1]
  Cp87MAT_1262 (PimB) [QBB99648.1]
  Cp87MAT_0276 (MshA) [QBB98728.1]
  Cp87MAT_1927 (GlgA) [QBC00286.1]
  Cp87MAT_1508 (PimA) [QBB99884.1]
  Cp87MAT_0710 [QBB99139.1]
GT20
  Cp87MAT_0908 (OtsA) [QBB99332.1]
GT28
  Cp87MAT_1286 (MurG) [QBB99672.1]
GT35
  Cp87MAT_1336 (GlgP) [QBB99722.1]
GT39
  Cp87MAT_2044 [QBC00399.1]
GT51
  Cp87MAT_2154 (Pbp1A) [QBC00502.1]
  Cp87MAT_0218 (Pbpb1) [QBB98672.1]
GT53
  Cp87MAT_0111 (EmbC) [QBB98580.1]
GT81
  Cp87MAT_1933 [QBC00292.1]
GT85
  Cp87MAT_0112 (AftA) [QBB98581.1]
GT87
  Cp87MAT_0842 [QBB99266.1]
  Cp87MAT_0694 [QBB99123.1]
  Cp87MAT_0643 [QBB99074.1]
GT89
  Cp87MAT_0692 [QBB99121.1]
GT119
  Cp87MAT_1285 (Ftsw1) [QBB99671.1]
  Cp87MAT_0041 (FtsW) [QBB98511.1]
GTnc
  Cp87MAT_1493 [QBB99874.1]
  Cp87MAT_0183 [QBB98640.1]
CE1
  Cp87MAT_0695 (CmtC) [QBB99124.1]
  Cp87MAT_0693 (CmtB) [QBB99122.1]
CE9
  Cp87MAT_2179 (Naga1) [QBC00527.1]
CE14
  Cp87MAT_1992 (McA) [QBC00351.1]
  Cp87MAT_1946 (MshB) [QBC00305.1]
CBM48+GH13
  Cp87MAT_2015 (PulA) [QBC00372.1]
  Cp87MAT_1855 (GlgB) [QBC00216.1]
  Cp87MAT_1315 (Glgx2) [QBB99701.1]